A KEGG organism pathway
Organism: Rattus norvegicus (rat) (Eukaryotes > Animals > Mammals > Rodents)
Projected from a reference pathway through KEGG orthologs, so not all of it need apply to this organism.

Interactions and regulation (reference wiring, genes placed by orthology):
- Fabp2 binds Fatty acid.
- Fabp1 binds Fatty acid.

Genes:
- Acat1 (25014): acetyl-CoA acetyltransferase, mitochondrial precursor [K00626; EC 2.3.1.9]
- Acat2 (308100): acetyl-CoA acetyltransferase, cytosolic [K00626; EC 2.3.1.9]
- Acat2l1 (365096): acetyl-CoA acetyltransferase, cytosolic-like isoform X1 [K00626; EC 2.3.1.9]
- Pla2g3 (289733): group 3 secretory phospholipase A2 precursor [K01047; EC 3.1.1.4]
- Pla2g5 (29354): phospholipase A2 group V precursor [K01047; EC 3.1.1.4]
- Pla2g10 (29359): group 10 secretory phospholipase A2 precursor [K01047; EC 3.1.1.4]
- Pla2g2c (29387): group IIC secretory phospholipase A2 [K01047; EC 3.1.1.4]
- Pla2g1b (29526): phospholipase A2 precursor [K01047; EC 3.1.1.4]
- Pla2g2a (29692): phospholipase A2, membrane associated precursor [K01047; EC 3.1.1.4]
- Pla2g2d (298579): group IID secretory phospholipase A2 precursor [K01047; EC 3.1.1.4]
- Pla2g2e (298581): group IIE secretory phospholipase A2 [K01047; EC 3.1.1.4]
- Pla2g12a (362039): group XIIA secretory phospholipase A2 precursor [K01047; EC 3.1.1.4]
- Pla2g12b (367415): group XIIB secretory phospholipase A2-like protein isoform X2 [K01047; EC 3.1.1.4]
- Pla2g2f (690388): group IIF secretory phospholipase A2 [K01047; EC 3.1.1.4]
- Plpp3 (192270): phospholipid phosphatase 3 [K01080; EC 3.1.3.4, 3.1.3.113, 3.1.3.114, 3.1.3.115]
- Plpp2 (246115): phospholipid phosphatase 2 [K01080; EC 3.1.3.4, 3.1.3.113, 3.1.3.114, 3.1.3.115]
- Plpp1 (64369): phospholipid phosphatase 1 [K01080; EC 3.1.3.4, 3.1.3.113, 3.1.3.114, 3.1.3.115]
- Abca1 (313210): ATP-binding cassette sub-family A member 1 [K05641]
- Abcg5 (114628): ATP-binding cassette sub-family G member 5 [K05683]
- Abcg8 (155192): ATP-binding cassette sub-family G member 8 [K05684]
- Cd36l2 (120093085): platelet glycoprotein 4-like [K06259]
- 134486712: platelet glycoprotein 4-like [K06259]
- Cd36 (29184): platelet glycoprotein 4 [K06259]
- Cd36l1 (499985): Cd36 antigen-like [K06259]
- Slc27a4 (311839): long-chain fatty acid transport protein 4 [K08745; EC 6.2.1.-]
- Slc27a1 (94172): long-chain fatty acid transport protein 1 [K08745; EC 6.2.1.-]
- Fabp1 (24360): fatty acid-binding protein, liver [K08750]
- Fabp2 (25598): fatty acid-binding protein, intestinal [K08751]
- Apoa1 (25081): apolipoprotein A-I preproprotein [K08757]
- Apoa4 (25080): apolipoprotein A-IV [K08760]
- Dgat1 (84497): diacylglycerol O-acyltransferase 1 [K11155; EC 2.3.1.20, 2.3.1.75, 2.3.1.76]
- Dgat2 (252900): diacylglycerol O-acyltransferase 2 [K11160; EC 2.3.1.20, 2.3.1.75]
- Cel (24254): bile salt-activated lipase precursor [K12298; EC 3.1.1.3, 3.1.1.13]
- Agpat2 (311821): 1-acyl-sn-glycerol-3-phosphate acyltransferase beta precursor [K13509; EC 2.3.1.51]
- Agpat1 (406165): 1-acyl-sn-glycerol-3-phosphate acyltransferase alpha [K13509; EC 2.3.1.51]
- Scarb1 (25073): scavenger receptor class B member 1 [K13885]
- Pnlip (25702): pancreatic triacylglycerol lipase precursor [K14073; EC 3.1.1.3]
- Pnliprp1 (84028): inactive pancreatic lipase-related protein 1 precursor [K14074; EC 3.1.1.3]
- Pnliprp2 (117554): pancreatic lipase-related protein 2 precursor [K14075; EC 3.1.1.3]
- Lipf (50682): gastric triacylglycerol lipase precursor [K14452; EC 3.1.1.3]
- Got2 (25721): aspartate aminotransferase, mitochondrial [K14455; EC 2.6.1.1]
- Mogat2 (681211): 2-acylglycerol O-acyltransferase 2 [K14457; EC 2.3.1.22]
- Mogat3 (685560): 2-acylglycerol O-acyltransferase 3 [K14457; EC 2.3.1.22]
- Clps (25680): colipase [K14460]
- Npc1l1 (432367): NPC1-like intracellular cholesterol transporter 1 precursor [K14461]
- Apob (54225): apolipoprotein B-100 precursor [K14462]
- Mttp (310900): microsomal triglyceride transfer protein large subunit [K14463]

Name of this pathway: Fat digestion and absorption - Rattus norvegicus (rat)
KEGG pathway rno04975
Class: Organismal Systems > Digestive system

Fat is an important energy source from food. More than 95% of dietary fat is long-chain triacylglycerols (TAG), the remaining being phospholipids (4.5%) and sterols. In the small intestine lumen, dietary TAG is hydrolyzed to fatty acids (FA) and monoacylglycerols (MAG) by pancreatic lipase. These products are then emulsified with the help of phospholipids (PL) and bile acids (BA) present in bile to form micelles. Free FAs and MAGs are taken up by the enterocyte where they are rapidly resynthesized in endoplasmic reticulum (ER) to form TAG. PLs from the diet as well as bile - mainly LPA - too are absorbed by the enterocyte and are acylated to form phosphatidic acid (PA), which is also converted into TAG. Absorbed cholesterol (CL) is acylated to cholesterol esters (CE). Within the ER, TAG joins CE and apolipoprotein B (ApoB) to form chylomicrons that enter circulation through the lymph.
